L-tryptophan biosynthesis in Bergeyella cardium

Class: Amino-acid biosynthesis. Proteins placed by automatic annotation (unreviewed entries).

Sub-pathway: L-tryptophan from chorismate
Step 5 of 5: tryptophan synthase (EC 4.2.1.20). Genes: trpB (DBX24_00275, A0A6P1QTS5)
  (1S,2R)-1-C-(indol-3-yl)glycerol 3-phosphate + L-serine = D-glyceraldehyde 3-phosphate + L-tryptophan + H2O [RHEA:10532]
